Pathway: Tryptophan metabolism - Polaribacter pectinis
KEGG pathway ppec00380
Organism: Polaribacter pectinis (Prokaryotes > Bacteria > Bacteroidota > Polaribacter)
Projected from a reference pathway through KEGG orthologs, so not all of it need apply to this organism.
Only part of this genome's gene assignments is listed here.
Class: Metabolism > Amino acid metabolism

## Tryptophan metabolism, tryptophan => kynurenine => 2-aminomuconate (module M00038, complete in this genome)
(1) L-Tryptophan => L-Formylkynurenine. L-Tryptophan + Oxygen <=> L-Formylkynurenine (R00678, EC 1.13.11.11). Catalysed by tryptophan 2,3-dioxygenase: H9W90_11765.
(2) L-Formylkynurenine => L-Kynurenine. L-Formylkynurenine + H2O <=> Formate + L-Kynurenine (R01959, EC 3.5.1.9). Catalysed by arylformamidase: H9W90_00440.
(3) L-Kynurenine => 3-Hydroxy-L-kynurenine. L-Kynurenine + Oxygen + NADPH + H+ <=> 3-Hydroxy-L-kynurenine + NADP+ + H2O (R01960, EC 1.14.13.9). Catalysed by kynurenine 3-monooxygenase: H9W90_08180.
(4) 3-Hydroxy-L-kynurenine => 3-Hydroxyanthranilate. 3-Hydroxy-L-kynurenine + H2O <=> 3-Hydroxyanthranilate + L-Alanine (R02668, EC 3.7.1.3). Catalysed by kynureninase: kynU (H9W90_08185).
(5) 3-Hydroxyanthranilate => 2-Amino-3-carboxymuconate semialdehyde. 3-Hydroxyanthranilate + Oxygen <=> 2-Amino-3-carboxymuconate semialdehyde (R02665, EC 1.13.11.6). Catalysed by 3-hydroxyanthranilate 3,4-dioxygenase: H9W90_08140.
(6) 2-Amino-3-carboxymuconate semialdehyde => 2-Aminomuconate semialdehyde. 2-Amino-3-carboxymuconate semialdehyde <=> 2-Aminomuconate semialdehyde + CO2 (R04323, EC 4.1.1.45). Catalysed by aminocarboxymuconate-semialdehyde decarboxylase: H9W90_08135.
(7) 2-Aminomuconate semialdehyde => 2-Aminomuconate. 2-Aminomuconate semialdehyde + NAD+ + H2O <=> 2-Aminomuconate + H+ + NADH (R03889, EC 1.2.1.32). Catalysed by aminomuconate-semialdehyde/2-hydroxymuconate-6-semialdehyde dehydrogenase: H9W90_08155.

## Further reactions
- 3-Hydroxyanthranilate => Cinnavalininate. 2 3-Hydroxyanthranilate + 4 Oxygen <=> Cinnavalininate + 2 Superoxide + 2 Hydrogen peroxide + 2 H+ (R02670, EC 1.11.1.21). Catalysed by catalase-peroxidase: katG (H9W90_01895).
- Indole-3-acetaldehyde => Indole-3-acetate. Indole-3-acetaldehyde + NAD+ + H2O <=> Indole-3-acetate + NADH + H+ (R02678, EC 1.2.1.3). Catalysed by aldehyde dehydrogenase (NAD+): H9W90_09280.
- (Indol-3-yl)acetamide => Indole-3-acetate. (Indol-3-yl)acetamide + H2O <=> Indole-3-acetate + Ammonia (R03096, EC 3.5.1.4). Catalysed by amidase: H9W90_02895.
- 3-Indoleacetonitrile => Indole-3-acetate. 3-Indoleacetonitrile + 2 H2O <=> Indole-3-acetate + Ammonia (R03093, EC 3.5.5.1). Catalysed by nitrilase: H9W90_15320.
- L-Formylkynurenine => Formylanthranilate. L-Formylkynurenine + H2O <=> Formylanthranilate + L-Alanine (R03936, EC 3.7.1.3). Catalysed by kynureninase: kynU.
- Formylanthranilate => Anthranilate. Formylanthranilate + H2O <=> Formate + Anthranilate (R00988, EC 3.5.1.9). Catalysed by arylformamidase: H9W90_00440.
- L-Kynurenine => Anthranilate. L-Kynurenine + H2O <=> Anthranilate + L-Alanine (R00987, EC 3.7.1.3). Catalysed by kynureninase: kynU.
- 2-Oxoadipate => Glutaryl-CoA. 2-Oxoadipate + CoA + NAD+ <=> Glutaryl-CoA + CO2 + NADH + H+ (R01933, EC 1.2.1.-). Catalysed by dihydrolipoyl dehydrogenase: lpdA (H9W90_02940), lpdA (H9W90_10900); 2-oxoglutarate dehydrogenase E2 component (dihydrolipoamide succinyltransferase): H9W90_07605, odhB (H9W90_11395).
- Glutaryl-CoA => Crotonoyl-CoA. Glutaryl-CoA + Electron-transferring flavoprotein <=> Crotonoyl-CoA + Reduced electron-transferring flavoprotein + CO2 (R02488, EC 1.3.8.6). Catalysed by glutaryl-CoA dehydrogenase: H9W90_13385.
- Acetoacetyl-CoA => Acetyl-CoA. 2 Acetyl-CoA <=> CoA + Acetoacetyl-CoA (R00238, EC 2.3.1.9). Catalysed by acetyl-CoA C-acetyltransferase: H9W90_02345.
- 2-Aminomuconate => gamma-Oxalocrotonate. 2-Aminomuconate + H2O <=> gamma-Oxalocrotonate + Ammonia (R03887, EC 3.5.99.5). Catalysed by 2-aminomuconate deaminase: H9W90_08165.
- 5-Hydroxy-N-formylkynurenine => 5-Hydroxykynurenine. 5-Hydroxy-N-formylkynurenine + H2O <=> 5-Hydroxykynurenine + Formate (R04911, EC 3.5.1.9). Catalysed by arylformamidase: H9W90_00440.
- 5-Hydroxyindoleacetaldehyde => 5-Hydroxyindoleacetate. 5-Hydroxyindoleacetaldehyde + NAD+ + H2O <=> 5-Hydroxyindoleacetate + H+ + NADH (R04903, EC 1.2.1.3). Catalysed by aldehyde dehydrogenase (NAD+): H9W90_09280.

## Modules complete in this genome
- Tryptophan metabolism, tryptophan => kynurenine => 2-aminomuconate (M00038)
- NAD biosynthesis, tryptophan => quinolinate => NAD (M00912)
